Phosphotransferase system (PTS) - Sulfuricaulis limicola
KEGG pathway slim02060
Organism: Sulfuricaulis limicola (Prokaryotes > Bacteria > other Gammaproteobacteria > Sulfuricaulis)
Genes are placed on KEGG's reference pathway by orthology. The organism may not use every step.
Class: Environmental Information Processing > Membrane transport

## Interactions and regulation (reference wiring, genes placed by orthology)
- Key: -> activation, -| inhibition, => induced expression, =| repressed expression, --- binding, -+- dissociation, ..> indirect effect, -/- lost interaction, ... state change.
- SCL_2219 [ptsI] -> SCL_2218 [ptsH] (phosphorylation)
- SCL_2218 [ptsH] -> SCL_2217 [manXa] (phosphorylation)
- SCL_2217 [manXa] is linked to D-Mannose 6-phosphate (relation type not given)
- D-Mannose is linked to SCL_2217 [manXa] (relation type not given)

## Genes
- SCL_2219: phosphoenolpyruvate-protein phosphotransferase [K08483; EC 2.7.3.9]
- SCL_2218: phosphocarrier protein HPr [K02784]
- SCL_2217: PTS fructose transporter subunit IIA [K02793; EC 2.7.1.191]
